# OBART01G08660 targets

Organism: Oryza barthii
Source: PlantRegMap
Method: promoter scan with the factor's binding motif, no further support

Genes with the motif in their promoter (379):
OBART03G34720, OBART06G27480, OBART03G11530, OBART09G05360, OBART10G19560, EPlOBAG00000002695, OBART08G02290, OBART06G23240, OBART05G02560, OBART03G04370, EPlOBAG00000002725, OBART09G04970, OBART07G00180, OBART07G25530, OBART09G00120, OBART06G21110, OBART02G10800, OBART10G03070, OBART04G17120, OBART06G04870, OBART03G33580, OBART02G13880, OBART05G09190, OBART10G14880, OBART05G02780,
OBART07G22800, OBART11G15940, OBART11G13930, OBART06G13090, OBART06G15630, OBART04G17130, OBART05G20950, OBART10G12940, OBART05G21210, OBART10G01540, OBART04G27770, OBART03G13050, OBART08G10520, OBART07G26880, OBART04G01240, OBART08G21770, OBART04G17140, OBART10G11210, OBART04G25820, OBART02G21440, OBART10G13240, OBART07G17250, OBART01G28930, EPlOBAG00000002289, OBART08G22160,
OBART09G09340, OBART06G20980, OBART01G20980, OBART04G25880, OBART05G18490, EPlOBAG00000000657, OBART08G12950, OBART11G03830, OBART07G12990, OBART09G17550, OBART06G04120, OBART09G00800, OBART12G11800, OBART11G13690, OBART09G00730, OBART02G13380, OBART03G05350, OBART06G17610, EPlOBAG00000000064, OBART04G29660, OBART02G22640, OBART06G06490, OBART06G23720, OBART06G08280, OBART07G07190,
OBART11G14250, OBART05G06470, EPlOBAG00000002164, OBART03G29080, OBART01G15510, OBART07G10900, OBART02G36350, OBART01G38810, OBART02G06740, OBART08G14680, OBART02G26860, OBART10G07660, OBART06G01360, OBART10G11930, OBART09G10780, OBART11G01590, OBART10G05060, OBART06G16300, OBART11G04390, OBART05G14440, EPlOBAG00000002128, EPlOBAG00000000850, OBART04G18980, OBART06G25730, OBART07G05310,
OBART07G15980, OBART09G13640, OBART01G29240, OBART09G14310, OBART04G16180, OBART06G12930, OBART01G17110, EPlOBAG00000002191, OBART05G27250, OBART08G21330, OBART04G29360, OBART08G22000, EPlOBAG00000000843, OBART05G03980, OBART05G01800, OBART02G23760, OBART02G00130, OBART04G27980, OBART02G16750, OBART01G13780, EPlOBAG00000001904, OBART10G10070, OBART10G06360, OBART01G33280, OBART07G26770,
OBART06G01960, OBART06G15140, OBART02G26230, EPlOBAG00000000834, OBART12G03540, OBART02G13940, EPlOBAG00000001903, OBART01G00080, EPlOBAG00000002385, OBART12G02930, OBART05G02830, OBART01G44450, OBART02G31400, OBART09G17150, OBART09G06840, OBART05G03270, OBART06G11050, OBART12G04350, OBART07G03710, OBART05G04380, OBART06G01730, OBART04G24750, OBART10G03740, OBART06G11250, OBART02G19910,
OBART04G23700, OBART11G18740, OBART09G14500, OBART03G27170, EPlOBAG00000002078, OBART03G11670, OBART08G10370, OBART02G09620, OBART02G29060, OBART07G13720, OBART03G34900, OBART09G17160, OBART12G03230, OBART08G16680, OBART11G03100, OBART03G02780, OBART08G18470, OBART06G06750, OBART01G36590, OBART02G35340, OBART05G23300, OBART08G10100, OBART04G06850, OBART03G28740, OBART11G09400,
EPlOBAG00000001128, OBART01G04160, OBART11G10080, OBART01G17720, EPlOBAG00000000067, OBART04G29650, OBART12G16360, OBART01G25300, OBART01G12650, OBART01G07760, OBART06G22130, OBART08G16560, OBART06G27920, OBART02G17960, OBART10G12620, OBART04G02140, OBART04G06580, OBART02G09530, OBART09G09750, OBART09G08540, OBART03G33720, OBART04G05560, OBART06G15120, OBART06G06800, OBART08G02510,
OBART02G12130, OBART10G18600, OBART03G16830, OBART08G14160, EPlOBAG00000001270, OBART07G20470, OBART05G13310, OBART11G15190, OBART02G03350, OBART03G26020, OBART03G18910, EPlOBAG00000002721, OBART10G09260, OBART04G23690, OBART12G11350, OBART01G19140, OBART05G06550, OBART10G13250, OBART08G18280, OBART02G34790, OBART04G01230, OBART07G26010, OBART06G18750, OBART08G22980, OBART09G02020,
OBART11G17010, OBART02G15110, OBART12G02940, OBART09G10370, OBART12G16860, OBART01G16190, OBART04G13000, EPlOBAG00000002511, OBART10G18350, OBART04G19430, OBART04G04630, OBART05G13290, OBART04G25740, OBART07G07690, OBART06G23910, OBART04G05740, OBART02G26410, OBART02G22600, OBART05G26040, OBART12G12440, OBART03G36230, OBART09G10430, OBART07G24200, OBART06G23260, OBART06G05410,
OBART11G03170, OBART03G29480, OBART08G22840, OBART04G28740, OBART06G25770, OBART02G00440, OBART05G06750, OBART07G12730, OBART07G19260, OBART12G16870, OBART07G18120, OBART06G01790, OBART02G16910, OBART04G05910, OBART03G12870, OBART01G13650, OBART01G06770, OBART02G23820, OBART06G17790, OBART01G05310, EPlOBAG00000001459, OBART11G18090, OBART01G41020, OBART04G29370, OBART07G16540,
OBART04G19160, OBART06G15130, OBART01G08970, OBART11G08730, OBART08G18840, OBART06G22150, OBART05G03150, OBART09G10790, OBART01G19470, OBART08G21590, EPlOBAG00000002362, OBART03G02760, OBART12G07150, OBART03G22060, OBART03G33770, OBART04G13690, OBART08G03130, OBART11G18300, OBART01G12620, OBART01G37470, OBART03G05910, OBART09G14060, OBART12G19740, OBART11G21960, OBART04G03850,
OBART02G01070, OBART06G18760, OBART04G08240, OBART01G09840, EPlOBAG00000001014, EPlOBAG00000001480, OBART08G08130, OBART02G32210, OBART10G02450, OBART12G11690, OBART04G18390, OBART02G08280, OBART02G16740, OBART03G34920, OBART12G12720, OBART06G12250, OBART06G19450, OBART02G23140, OBART03G34730, OBART10G05120, OBART05G20630, OBART02G25900, OBART05G23530, OBART12G07670, OBART06G16380,
OBART06G22460, OBART06G12270, OBART03G12500, OBART06G22360, OBART01G27000, OBART02G16880, OBART01G37700, OBART10G08620, OBART05G13420, OBART08G15200, OBART08G13510, OBART01G44010, OBART07G10660, OBART01G44840, OBART02G23750, OBART01G15470, OBART03G18020, OBART03G08360, OBART12G04240, OBART02G24730, OBART07G07140, OBART06G24550, OBART04G15260, OBART01G16370, OBART05G14080,
OBART12G01290, OBART03G22650, OBART06G05640, EPlOBAG00000000411, OBART09G11720, NRAMP1, OBART06G00840, OBART05G07820, OBART03G17610, OBART07G03960, OBART05G01540, OBART03G18490, OBART01G00090, OBART05G03930, OBART08G01400, OBART02G10260, OBART02G19250, GATB, EPlOBAG00000000623, OBART07G04160, OBART03G26910, OBART04G18000, OBART01G19450, OBART01G36610, OBART06G03190,
OBART02G16030, EPlOBAG00000000057, PFK, OBART01G09670
